CAVIN1
Organism: Homo sapiens
Evidence: text mining, prediction, high-throughput screens or automatic expansion of pathway diagrams; not curated as such by hand
Identifier: Q6NZI2
Protein name: Caveolae-associated protein 1

Text-mined or predicted regulation:
1. Transcription factors without a cited paper, each regulates transcription of CAVIN1: CEBPA, CTCF, E2F1, ETS1, FOS, FOXA1, GATA2, HNF4A, PRDM14, STAT1, TP53 [PAZAR, DoRothEA confidence D]; MBD1 [ReMap, DoRothEA confidence D]